UDP-alpha-D-glucuronate biosynthesis in Tranquillimonas rosea

Class: Nucleotide-sugar biosynthesis. Proteins placed by automatic annotation (unreviewed entries).

Sub-pathway: UDP-alpha-D-glucuronate from UDP-alpha-D-glucose
Step 1 of 1: UDP-glucose 6-dehydrogenase (EC 1.1.1.22). Genes: SAMN04490244_105206 (A0A1H9UDY2)
  UDP-alpha-D-glucose + 2 NAD(+) + H2O = UDP-alpha-D-glucuronate + 2 NADH + 3 H(+) [RHEA:23596]
